Organism: Chlamydomonas reinhardtii
Source: MapMan bin assignment (PLAZA 5.0)

Synthetase (2):
CHLRE_12g525700v5, CHLRE_16g690050v5

MapMan bin: Cellular respiration > oxidative phosphorylation > cytochrome c > CCHL cytochrome c maturation system (system III)
Identifier: 2.4.4.3
Parent bin: Cellular respiration > oxidative phosphorylation > cytochrome c
Child terms with annotated genes: Cellular respiration > oxidative phosphorylation > cytochrome c > CCHL cytochrome c maturation system (system III) > cytochrome c synthetase (Cchl) (2)
